Chromatin organisation > post-translational histone modification > histone acetylation > NuA4 histone acetyltransferase complex
Beta vulgaris, MapMan bin assignment (PLAZA 5.0)

Identifier: 12.3.1.1
Parent bin: Chromatin organisation > post-translational histone modification > histone acetylation
Child terms with annotated genes: Chromatin organisation > post-translational histone modification > histone acetylation > NuA4 histone acetyltransferase complex > Piccolo module (6); Chromatin organisation > post-translational histone modification > histone acetylation > NuA4 histone acetyltransferase complex > assembly platform (3); Chromatin organisation > post-translational histone modification > histone acetylation > NuA4 histone acetyltransferase complex > TINTIN module (3); Chromatin organisation > post-translational histone modification > histone acetylation > NuA4 histone acetyltransferase complex > helicase component RVB (1); Chromatin organisation > post-translational histone modification > histone acetylation > NuA4 histone acetyltransferase complex > module shared with NuA4/SWR1 complexes (3)

Chromatin organisation > post-translational histone modification > histone acetylation > NuA4 histone acetyltransferase complex > Piccolo module (6):
EL10Ac2g04795, EL10Ac3g05008, EL10Ac1g00041, EL10Ac9g21865, EL10Ac5g10403, EL10Ac3g06813

Chromatin organisation > post-translational histone modification > histone acetylation > NuA4 histone acetyltransferase complex > assembly platform (3):
EL10Ac6g15479, EL10Ac6g15480, EL10Ac7g17849

Chromatin organisation > post-translational histone modification > histone acetylation > NuA4 histone acetyltransferase complex > TINTIN module (3):
EL10As7g23791, EL10Ac6g15687, EL10Ac6g14984

Chromatin organisation > post-translational histone modification > histone acetylation > NuA4 histone acetyltransferase complex > helicase component RVB (1):
EL10Ac5g12141

Chromatin organisation > post-translational histone modification > histone acetylation > NuA4 histone acetyltransferase complex > module shared with NuA4/SWR1 complexes (3):
EL10As8g23838, EL10Ac5g11421, EL10As5g23605
